Arginine and proline metabolism in Coprobacillus cateniformis D6
Subsystem of AGORA2 Coprobacillus cateniformis D6, a genome-scale metabolic model of Coprobacillus cateniformis D6, version 2.01. It holds 10 reactions and 10 genes.

- N(2)-acetyl-L-ornithine + 2-Oxoglutarate <=> 2-acetamido-5-oxopentanoate + L-glutamate in the cytosol. acetylornithine transaminase (EC 2.6.1.11), encoded by HMPREF0273_RS0105160.
- ATP + L-glutamate => ADP + L-Glutamate 5-phosphate in the cytosol. glutamate 5-kinase (EC 2.7.2.11), encoded by proB.
- L-Glutamate 5-phosphate + H+ + NADPH <=> L-Glutamate 5-semialdehyde + NADP+ + phosphate in the cytosol. Glutamate-5-semialdehyde dehydrogenase, reversible (EC 1.2.1.41), encoded by HMPREF0273_RS0115260.
- N(2)-acetyl-L-ornithine + L-glutamate <=> N-acetyl-L-glutamate(2-) + Ornithine in the cytosol. ornithine transacetylase (EC 2.3.1.35), encoded by argJ.
- N-acetyl-L-glutamate(2-) + ATP => N-acetyl-L-gamma-glutamyl phosphate(3-) + ADP in the cytosol. acetylglutamate kinase (EC 2.7.2.8), encoded by argB.
- S-Adenosyl-L-methionine + H+ => S-Adenosylmethioninamine + CO2 in the cytosol. Adenosylmethionine Decarboxylase (EC 4.1.1.50), encoded by speD.
- 4-hydroxy-2-oxoglutarate(2-) <=> glyoxylate + Pyruvate in the cytosol. 2-dehydro-3-deoxy-phosphogluconate aldolase (EC 4.1.2.14), encoded by (HMPREF0273_RS0108335 or HMPREF0273_RS0108050) and (HMPREF0273_RS0108335 or HMPREF0273_RS0108050).
- 5-Methylthioadenosine + H2O => 5-Methylthio-D-ribose + Adenine in the cytosol. methylthioadenosine nucleosidase (EC 3.2.2.16), encoded by HMPREF0273_RS0101160 and HMPREF0273_RS0101160.
- NADP+ + L-proline <=> 1-Pyrroline-5-carboxylate + 2 H+ + NADPH in the cytosol. L-ProlineNADP+ 5-oxidoreductase (EC 1.5.1.2), encoded by proC.
- NAD+ + L-proline => 1-Pyrroline-5-carboxylate + 2 H+ + NADH in the cytosol. L-ProlineNAD+ 5-Oxidoreductase (EC 1.5.1.2, 1.5.99.8), encoded by proC.

Genes: argB, HMPREF0273_RS0105160, speD, HMPREF0273_RS0108335, HMPREF0273_RS0108050, HMPREF0273_RS0115260, proB, HMPREF0273_RS0101160, argJ, proC